Organism: Solanum tuberosum
Source: MapMan bin assignment (Mercator4 v7, UniTato)

Genes assigned to this bin (1):
- Soltu.DM.03G034400

MapMan bin: Protein modification > protein folding > Cyclophilin-type chaperone activities > peptidyl-prolyl cis-trans isomerase *(CYP26-2)
Identifier: 18.14.1.3
Parent bin: Protein modification > protein folding > Cyclophilin-type chaperone activities
